Organism: Nonomuraea solani. Proteins placed by automatic annotation (unreviewed entries).

Sub-pathway: GMP from XMP (L-Gln route)
Step 1 of 1: GMP synthase (glutamine-hydrolyzing) (EC 6.3.5.2). Genes: guaA (SAMN05444920_113220, A0A1H6ESD8)
  XMP + L-glutamine + ATP + H2O = GMP + L-glutamate + AMP + diphosphate + 2 H(+) [RHEA:11680]

Pathway: GMP biosynthesis (purine metabolism) in Nonomuraea solani.
